Phosphatidylglycerol biosynthesis in Alteromonas pelagimontana

Class: Phospholipid metabolism. Proteins placed by automatic annotation (unreviewed entries).

Sub-pathway: phosphatidylglycerol from CDP-diacylglycerol
Step 2 of 2: phosphatidylglycerophosphatase (EC 3.1.3.27). Genes: CA267_015835 (A0A6M4MGN9)
  a 1,2-diacyl-sn-glycero-3-phospho-(1'-sn-glycero-3'-phosphate) + H2O = a 1,2-diacyl-sn-glycero-3-phospho-(1'-sn-glycerol) + phosphate [RHEA:33751]
